Vesicle trafficking > post-Golgi trafficking > vacuolar protein sorting > lytic vacuole sorting receptor (VSR)
Carpinus fangiana, MapMan bin assignment (PLAZA 5.0)

Identifier: 22.3.3.1
Parent bin: Vesicle trafficking > post-Golgi trafficking > vacuolar protein sorting

Genes assigned to this bin (2):
- Cfa004633
- Cfa017026
